One subsystem of phaeogem Pelvetia canaliculata, a genome-scale metabolic model of Pelvetia canaliculata: 8 reactions and 74 genes.

reaction | equation | compartment | EC | gene rule | PMID
CDPREDUCT-RXN | CDP + a reduced thioredoxin -> dCDP + an oxidized thioredoxin + H2O | cytosol | - | (P_canaliculata_contig8069_21812_1) or (P_canaliculata_contig32059_14023_1) or (P_canaliculata_contig11368_1745_1) or (P_canaliculata_contig11839_2360_1 and P_canaliculata_contig11839_2361_1) or (P_canaliculata_contig6325_19695_1) or (P_canaliculata_contig11839_2361_1) or (P_canaliculata_contig41764_16157_1) or (P_canaliculata_contig2416_11596_1) or (P_canaliculata_contig17107_8658_1) or (P_canaliculata_contig11839_2360_1) or (P_canaliculata_contig6325_19695_1 and P_canaliculata_contig8069_21812_1) or (P_canaliculata_contig5629_18630_1 and P_canaliculata_contig41764_16157_1) or (P_canaliculata_contig15191_6541_1) or (P_canaliculata_contig77565_21426_1) | -
nucleoside diphosphate kinase | ATP + dCDP -> ADP + dCTP | cytosol | - | (P_canaliculata_contig13500_4501_1) or (P_canaliculata_contig18773_9449_1) or (P_canaliculata_contig6325_19695_1) or (P_canaliculata_contig17725_8977_1) or (P_canaliculata_contig41764_16157_1) or (P_canaliculata_contig5680_18707_1) or (P_canaliculata_contig640_19780_1 and P_canaliculata_contig2237_10966_1) or (P_canaliculata_contig16446_7892_1) or (P_canaliculata_contig25166_12001_1) or (P_canaliculata_contig4231_16282_1) or (P_canaliculata_contig5106_17872_1) or (P_canaliculata_contig1193_2480_1) or (P_canaliculata_contig8069_21812_1) or (P_canaliculata_contig171_8646_1) or (P_canaliculata_contig4310_16444_1) or (P_canaliculata_contig2550_12112_1) or (P_canaliculata_contig30645_13675_1) or (P_canaliculata_contig179_9060_1 and P_canaliculata_contig5106_17872_1) or (P_canaliculata_contig6325_19695_1 and P_canaliculata_contig8069_21812_1) or (P_canaliculata_contig5629_18630_1 and P_canaliculata_contig41764_16157_1) or (P_canaliculata_contig4427_16661_1) or (P_canaliculata_contig72520_20815_1) or (P_canaliculata_contig3418_14555_1) | -
UDPREDUCT-RXN | UDP + a reduced thioredoxin -> dUDP + an oxidized thioredoxin + H2O | cytosol | - | (P_canaliculata_contig32059_14023_1) or (P_canaliculata_contig41764_16157_1) or (P_canaliculata_contig11368_1745_1) or (P_canaliculata_contig8069_21812_1) or (P_canaliculata_contig11839_2361_1) or (P_canaliculata_contig6325_19695_1) or (P_canaliculata_contig17107_8658_1) or (P_canaliculata_contig2416_11596_1) or (P_canaliculata_contig11839_2360_1) or (P_canaliculata_contig6325_19695_1 and P_canaliculata_contig8069_21812_1) or (P_canaliculata_contig11839_2360_1 and P_canaliculata_contig11839_2361_1) or (P_canaliculata_contig5629_18630_1 and P_canaliculata_contig41764_16157_1) or (P_canaliculata_contig15191_6541_1) or (P_canaliculata_contig77565_21426_1) | -
nucleoside diphosphate kinase | ATP + dUDP -> ADP + dUTP | cytosol | - | (P_canaliculata_contig25166_12001_1) or (P_canaliculata_contig4231_16282_1) or (P_canaliculata_contig640_19780_1 and P_canaliculata_contig2237_10966_1) or (P_canaliculata_contig16446_7892_1) or (P_canaliculata_contig8069_21812_1) or (P_canaliculata_contig13500_4501_1) or (P_canaliculata_contig5106_17872_1) or (P_canaliculata_contig1193_2480_1) or (P_canaliculata_contig6325_19695_1) or (P_canaliculata_contig18773_9449_1) or (P_canaliculata_contig5680_18707_1) or (P_canaliculata_contig171_8646_1) or (P_canaliculata_contig41764_16157_1) or (P_canaliculata_contig4310_16444_1) or (P_canaliculata_contig2550_12112_1) or (P_canaliculata_contig30645_13675_1) or (P_canaliculata_contig5629_18630_1 and P_canaliculata_contig41764_16157_1) or (P_canaliculata_contig4427_16661_1) or (P_canaliculata_contig179_9060_1 and P_canaliculata_contig5106_17872_1) or (P_canaliculata_contig6325_19695_1 and P_canaliculata_contig8069_21812_1) or (P_canaliculata_contig17725_8977_1) or (P_canaliculata_contig72520_20815_1) or (P_canaliculata_contig3418_14555_1) | -
nucleotide diphosphatase | dUTP + H2O -> H+ + dUMP + diphosphate | cytosol | - | (P_canaliculata_contig14231_5444_1) or (P_canaliculata_contig11461_1878_1) or (P_canaliculata_contig25072_11965_1) or (P_canaliculata_contig10526_713_1) or (P_canaliculata_contig1906_9614_1) or (P_canaliculata_contig8428_22231_1) or (P_canaliculata_contig17802_9014_1) or (P_canaliculata_contig29999_13468_1 and P_canaliculata_contig45761_16937_1) or (P_canaliculata_contig121_2735_1) or (P_canaliculata_contig45761_16937_1) or (P_canaliculata_contig476_17315_1) or (P_canaliculata_contig1340_4373_1) or (P_canaliculata_contig2_10022_1 and P_canaliculata_contig25072_11965_1) or (P_canaliculata_contig13068_3976_1) or (P_canaliculata_contig77_21338_1) or (P_canaliculata_contig1906_9614_1 and P_canaliculata_contig146354_5871_1) or (P_canaliculata_contig45_16831_1) or (P_canaliculata_contig13150_4088_1) or (P_canaliculata_contig179_9059_1 and P_canaliculata_contig14231_5444_1) or (P_canaliculata_contig6710_20141_1) or (P_canaliculata_contig11427_1834_1) or (P_canaliculata_contig106117_817_1) or (P_canaliculata_contig179_9059_1) or (P_canaliculata_contig10896_1168_1) or (P_canaliculata_contig7355_20924_1 and P_canaliculata_contig822_21982_1) or (P_canaliculata_contig9110_23063_1) or (P_canaliculata_contig10432_592_1) or (P_canaliculata_contig47250_17250_1) or (P_canaliculata_contig77_21338_1 and P_canaliculata_contig11427_1834_1) or (P_canaliculata_contig86_22434_1) or (P_canaliculata_contig276_12749_1) or (P_canaliculata_contig13820_4906_1) | -
5,10-Methylenetetrahydrofolate:dUMP C-methyltransferase | a 5,10-methylenetetrahydrofolate + dUMP -> dTMP + a 7,8-dihydrofolate | cytosol | - | (P_canaliculata_contig858_22397_1 and P_canaliculata_contig29_13193_1) or (P_canaliculata_contig10180_268_1 and P_canaliculata_contig121679_2842_1 and P_canaliculata_contig413_16033_1) or (P_canaliculata_contig6_19241_1) or (P_canaliculata_contig447_16754_1) or (P_canaliculata_contig7753_21422_1) or (P_canaliculata_contig858_22397_1) or (P_canaliculata_contig10180_268_1) or (P_canaliculata_contig413_16033_1) or (P_canaliculata_contig10180_268_1 and P_canaliculata_contig121679_2842_1) | -
ATP:dTMP phosphotransferase | ATP + dTMP -> ADP + dTDP | cytosol | - | (P_canaliculata_contig4427_16661_1) or (P_canaliculata_contig2141_10606_1) or (P_canaliculata_contig136780_4723_1) or (P_canaliculata_contig1692_8423_1 and P_canaliculata_contig2141_10606_1) or (P_canaliculata_contig134982_4485_1) | -
nucleoside diphosphate kinase | ATP + dTDP -> dTTP + ADP | cytosol | - | (P_canaliculata_contig5680_18707_1) or (P_canaliculata_contig16446_7892_1) or (P_canaliculata_contig1193_2480_1) or (P_canaliculata_contig5106_17872_1) or (P_canaliculata_contig25166_12001_1) or (P_canaliculata_contig41764_16157_1) or (P_canaliculata_contig640_19780_1 and P_canaliculata_contig2237_10966_1) or (P_canaliculata_contig13500_4501_1) or (P_canaliculata_contig4231_16282_1) or (P_canaliculata_contig4310_16444_1) or (P_canaliculata_contig2550_12112_1) or (P_canaliculata_contig18773_9449_1) or (P_canaliculata_contig30645_13675_1) or (P_canaliculata_contig6325_19695_1) or (P_canaliculata_contig8069_21812_1) or (P_canaliculata_contig5629_18630_1 and P_canaliculata_contig41764_16157_1) or (P_canaliculata_contig4427_16661_1) or (P_canaliculata_contig179_9060_1 and P_canaliculata_contig5106_17872_1) or (P_canaliculata_contig6325_19695_1 and P_canaliculata_contig8069_21812_1) or (P_canaliculata_contig17725_8977_1) or (P_canaliculata_contig171_8646_1) or (P_canaliculata_contig72520_20815_1) or (P_canaliculata_contig3418_14555_1) | -

Genes: P_canaliculata_contig8069_21812_1, P_canaliculata_contig32059_14023_1, P_canaliculata_contig11368_1745_1, P_canaliculata_contig11839_2360_1, P_canaliculata_contig11839_2361_1, P_canaliculata_contig6325_19695_1, P_canaliculata_contig41764_16157_1, P_canaliculata_contig2416_11596_1, P_canaliculata_contig17107_8658_1, P_canaliculata_contig5629_18630_1, P_canaliculata_contig15191_6541_1, P_canaliculata_contig77565_21426_1, P_canaliculata_contig13500_4501_1, P_canaliculata_contig18773_9449_1, P_canaliculata_contig17725_8977_1, P_canaliculata_contig5680_18707_1, P_canaliculata_contig640_19780_1, P_canaliculata_contig2237_10966_1, P_canaliculata_contig16446_7892_1, P_canaliculata_contig25166_12001_1, P_canaliculata_contig4231_16282_1, P_canaliculata_contig5106_17872_1, P_canaliculata_contig1193_2480_1, P_canaliculata_contig171_8646_1, P_canaliculata_contig4310_16444_1, P_canaliculata_contig2550_12112_1, P_canaliculata_contig30645_13675_1, P_canaliculata_contig179_9060_1, P_canaliculata_contig4427_16661_1, P_canaliculata_contig72520_20815_1, P_canaliculata_contig3418_14555_1, P_canaliculata_contig2141_10606_1, P_canaliculata_contig136780_4723_1, P_canaliculata_contig1692_8423_1, P_canaliculata_contig134982_4485_1, P_canaliculata_contig14231_5444_1, P_canaliculata_contig11461_1878_1, P_canaliculata_contig25072_11965_1, P_canaliculata_contig10526_713_1, P_canaliculata_contig1906_9614_1, P_canaliculata_contig8428_22231_1, P_canaliculata_contig17802_9014_1, P_canaliculata_contig29999_13468_1, P_canaliculata_contig45761_16937_1, P_canaliculata_contig121_2735_1, P_canaliculata_contig476_17315_1, P_canaliculata_contig1340_4373_1, P_canaliculata_contig2_10022_1, P_canaliculata_contig13068_3976_1, P_canaliculata_contig77_21338_1, P_canaliculata_contig146354_5871_1, P_canaliculata_contig45_16831_1, P_canaliculata_contig13150_4088_1, P_canaliculata_contig179_9059_1, P_canaliculata_contig6710_20141_1, P_canaliculata_contig11427_1834_1, P_canaliculata_contig106117_817_1, P_canaliculata_contig10896_1168_1, P_canaliculata_contig7355_20924_1, P_canaliculata_contig822_21982_1, P_canaliculata_contig9110_23063_1, P_canaliculata_contig10432_592_1, P_canaliculata_contig47250_17250_1, P_canaliculata_contig86_22434_1, P_canaliculata_contig276_12749_1, P_canaliculata_contig13820_4906_1, P_canaliculata_contig858_22397_1, P_canaliculata_contig29_13193_1, P_canaliculata_contig10180_268_1, P_canaliculata_contig121679_2842_1, P_canaliculata_contig413_16033_1, P_canaliculata_contig6_19241_1, P_canaliculata_contig447_16754_1, P_canaliculata_contig7753_21422_1

Subsystem: pyrimidine deoxyribonucleotides de novo biosynthesis I